Organism: Streptomyces lunaelactis. Proteins placed by automatic annotation (unreviewed entries).

Other members. Genes: pafA (SLUN_07650, A0A2R4SYX7)

Pathway: protein pupylation (protein modification) in Streptomyces lunaelactis.
